Organism: Catenulispora acidiphila DSM 44928, genome GCF_000024025.1 (Actinomycetota); 7 of 10 orthologous groups of one pathway present.

- AcoB, Pyruvate/2-oxoglutarate/acetoin dehydrogenase complex, dehydrogenase (E1) component, beta subunit (COG0022; EC 1.2.4.1): CACI_RS00470 (WP_012784342.1, 331 aa), CACI_RS16215 (WP_012787460.1, 326 aa), CACI_RS25070 (WP_015793657.1, 328 aa), CACI_RS30565 (WP_015794753.1, 334 aa)
- AceF, Pyruvate/2-oxoglutarate dehydrogenase complex, dihydrolipoamide acyltransferase (E2) component (COG0508; EC 2.3.1.12): CACI_RS00465 (WP_012784341.1, 497 aa), CACI_RS09110 (WP_012786044.1, 667 aa), CACI_RS25065 (WP_015793656.1, 363 aa), CACI_RS48325 (WP_143765449.1, 592 aa)
- PorA, Pyruvate:ferredoxin oxidoreductase or related 2-oxoacid:ferredoxin oxidoreductase, alpha subunit (COG0674; EC 1.2.7.1): CACI_RS37910 (WP_015796220.1, 628 aa)
- PorB, Pyruvate:ferredoxin oxidoreductase or related 2-oxoacid:ferredoxin oxidoreductase, beta subunit (COG1013; EC 1.2.7.1): CACI_RS37915 (WP_015796221.1, 339 aa)
- PorG, Pyruvate:ferredoxin oxidoreductase or related 2-oxoacid:ferredoxin oxidoreductase, gamma subunit (COG1014; EC 1.2.7.1): CACI_RS37910 (WP_015796220.1, 628 aa)
- AcoA, TPP-dependent pyruvate or acetoin dehydrogenase subunit alpha (COG1071; EC 1.2.4.1): CACI_RS00475 (WP_223297420.1, 374 aa), CACI_RS16210 (WP_083795732.1, 389 aa), CACI_RS25075 (WP_041540446.1, 296 aa), CACI_RS30570 (WP_015794754.1, 383 aa)
- AceE, Pyruvate dehydrogenase complex, dehydrogenase (E1) component (COG2609; EC 1.2.4.1): CACI_RS07770 (WP_223297621.1, 910 aa), CACI_RS25865 (WP_015793818.1, 789 aa)
Not found in this genome: PorD (COG1144), PflD (COG1882), PDC1 (COG3961)

Pathway or system: Pyruvate oxidation.
